Organism: Erigeron canadensis
Source: MapMan bin assignment (PLAZA 5.0)

Genes assigned to this bin (1):
- ECA234G3589

MapMan bin: Protein modification > glycosylation > N-linked glycosylation > oligosaccharyl transferase (OST) complex > component OST3/6
Identifier: 18.1.1.5.3
Parent bin: Protein modification > glycosylation > N-linked glycosylation > oligosaccharyl transferase (OST) complex
